MapMan bin: RNA processing > RNA surveillance > mRNA deadenylation-dependent decay > mRNA deadenylation > CCR4-NOT complex > component NOT3/5
Species: Beta vulgaris
Database: MapMan bin assignment (PLAZA 5.0)
Identifier: 16.4.2.1.2.5
Parent bin: RNA processing > RNA surveillance > mRNA deadenylation-dependent decay > mRNA deadenylation > CCR4-NOT complex

Genes assigned to this bin (1):
- EL10Ac3g06798
